Glycerol degradation via glycerol kinase pathway in Brachybacterium aquaticum

Class: Polyol metabolism. Proteins placed by automatic annotation (unreviewed entries).

Sub-pathway: sn-glycerol 3-phosphate from glycerol
Step 1 of 1: glycerol kinase (EC 2.7.1.30). Genes: glpK (HNR70_003017, A0A841AJI0)
  glycerol + ATP = sn-glycerol 3-phosphate + ADP + H(+) [RHEA:21644]
